# RNA processing > RNA modification > tRNA maturation > tRNA methylation > TRM7-TRM732/TRM734 tRNA cytidine/guanine-methyltransferase complex

Organism: Arabidopsis thaliana
Source: MapMan bin assignment (MapMan store resource 532)

RNA processing > RNA modification > tRNA maturation > tRNA methylation > TRM7-TRM732/TRM734 tRNA cytidine/guanine-methyltransferase complex > component TRM7 (1):
AT5G01230

RNA processing > RNA modification > tRNA maturation > tRNA methylation > TRM7-TRM732/TRM734 tRNA cytidine/guanine-methyltransferase complex > component TRM732 (1):
- AT3G55160 (thyroid adenoma-associated-like protein)

RNA processing > RNA modification > tRNA maturation > tRNA methylation > TRM7-TRM732/TRM734 tRNA cytidine/guanine-methyltransferase complex > component TRM734 (1):
- AT4G01860 (Transducin family protein / WD-40 repeat family protein)

Identifier: 16.2.4.12.2
Parent bin: RNA processing > RNA modification > tRNA maturation > tRNA methylation
Child terms with annotated genes: RNA processing > RNA modification > tRNA maturation > tRNA methylation > TRM7-TRM732/TRM734 tRNA cytidine/guanine-methyltransferase complex > component TRM7 (1); RNA processing > RNA modification > tRNA maturation > tRNA methylation > TRM7-TRM732/TRM734 tRNA cytidine/guanine-methyltransferase complex > component TRM732 (1); RNA processing > RNA modification > tRNA maturation > tRNA methylation > TRM7-TRM732/TRM734 tRNA cytidine/guanine-methyltransferase complex > component TRM734 (1)
